Organism: Streptococcus ovuberis. Proteins placed by automatic annotation (unreviewed entries).

Sub-pathway: 5-phospho-alpha-D-ribose 1-diphosphate from D-ribose 5-phosphate (route I)
Step 1 of 1: ribose-phosphate diphosphokinase (EC 2.7.6.1). Genes: prs (HF992_01140, A0A7X6MXB3), prs (HF992_08775, A0A7X6N2G5)
  D-ribose 5-phosphate + ATP = 5-phospho-alpha-D-ribose 1-diphosphate + AMP + H(+) [RHEA:15609]

Not placed at a step:
Member: phosphopentomutase (EC 5.4.2.7). Genes: deoB (HF992_06450, A0A7X6N1I0), deoB (HF992_06830, A0A7X6S1N8)
  alpha-D-ribose 1-phosphate = D-ribose 5-phosphate [RHEA:18793]
  2-deoxy-alpha-D-ribose 1-phosphate = 2-deoxy-D-ribose 5-phosphate [RHEA:27658]

Pathway: 5-phospho-alpha-D-ribose 1-diphosphate biosynthesis (metabolic intermediate biosynthesis) in Streptococcus ovuberis.
